L-arabinan degradation in Proteiniphilum saccharofermentans

Class: Glycan metabolism. Proteins placed by automatic annotation (unreviewed entries).

Other members. Genes: PSM36_0898 (A0A1R3T818), PSM36_1159 (A0A1R3T8S4)
